S-adenosylmethioninamine biosynthesis in Neolecta irregularis DAH-3

Class: Amine and polyamine biosynthesis. Proteins placed by automatic annotation (unreviewed entries).

Other members. Genes: NEOLI_004716 (A0A1U7LQX2)
